Path2Models BMID000000142685: Selenocompound metabolism
Organism: Exiguobacterium antarcticum (strain B7)
6 reactions and 8 genes.
The model assigns no subsystems; reactions are grouped by the KEGG pathway of their KEGG reaction, so a group may be only a fragment of its pathway. Arrows are two-way because the pipeline did not curate directions.

reaction | equation | compartment | EC | gene rule | PMID
MNXR15372_i: Hydrogen selenide:NADP+ oxidoreductase | 2 H(+) + 3 H2O + 3 NADP(+) + hydrogen selenide ⇌ 5 H(+) + selenous acid + 3 NADPH | intracellular | 1.8.1.2, 1.8.1.9 | Eab7_1662 or Eab7_2159 or Eab7_2249 or Eab7_2582 | -
MNXR59708_i: Selenomethionine:tRNAMet ligase (AMP-forming) | diphosphate(3-) + AMP + Sem-tRNA(Met) ⇌ L-selenomethionine + ATP + tRNA(Met) | intracellular | 6.1.1.10 | Eab7_0034 | -
MNXR57189_i: L-selenocysteine selenide-lyase (L-alanine-forming) | H(+) + L-alanine zwitterion + an oxidized electron acceptor + hydrogen selenide ⇌ AH2 + L-selenocysteine zwitterion | intracellular | 4.4.1.16 | Eab7_2181 | -
MNXR61123_i: Se-methyl-L-selenocysteine methaneselenol-lyase (deaminating; pyruvate-forming) | H2O + Se-methyl-L-selenocysteine zwitterion ⇌ NH4(+) + pyruvate + methylselenol | intracellular | 4.4.1.16 | Eab7_2181 | -
MNXR61128_i: methaneselenol:NADP+ oxidoreductase | 2 H2O + 2 NADP(+) + methylselenol ⇌ 2 H(+) + Methylselenic acid + 2 NADPH | intracellular | 1.8.1.9 | Eab7_1662 or Eab7_2159 or Eab7_2249 or Eab7_2582 | -
MNXR15847_i: Selenocystathionine L-homocysteine-lyase (deaminating) | 2 H(+) + NH4(+) + pyruvate + selenohomocysteine ⇌ 2 H(+) + L-selenocystathionine + H2O | intracellular | 4.4.1.8 | Eab7_1586 or Eab7_2188 | -